# Dioxin degradation - Streptosporangium roseum
KEGG pathway sro00621
Organism: Streptosporangium roseum (Prokaryotes > Bacteria > Actinomycetota > Streptosporangium)
Derived from the reference map by orthology, which does not show that the pathway is active here.
Class: Metabolism > Xenobiotics biodegradation and metabolism

Dioxins and dioxin-like compounds, including PCDDs, PCDFs and PCBs, are persistent organic pollutants (POPs) that are resistant to environmental degradation. However, POPs can be degraded by certain microorganisms with acquisition of a novel set of enzymes, such as biphenyl degradation by Paraburkholderia xenovorans LB400 involving four novel enzymes encoded in operon-like structures. DDT, another POP, and carbazol are also known to be degraded in similar pathways.

## Reactions
- 2-Hydroxy-2,4-pentadienoate => 4-Hydroxy-2-oxopentanoate. 2-Hydroxy-2,4-pentadienoate + H2O <=> 4-Hydroxy-2-oxopentanoate (R02601, EC 4.2.1.80). Catalysed by 2-keto-4-pentenoate hydratase: Sros_9115.
- 4-Hydroxy-2-oxopentanoate => Pyruvate + Acetaldehyde. Acetaldehyde + Pyruvate <=> 4-Hydroxy-2-oxopentanoate (R00750, EC 4.1.3.39). Catalysed by 4-hydroxy 2-oxovalerate aldolase: Sros_9113.
- Acetaldehyde => Acetyl-CoA. Acetaldehyde + CoA + NAD+ <=> Acetyl-CoA + NADH + H+ (R00228, EC 1.2.1.10). Catalysed by acetaldehyde dehydrogenase: Sros_9114.
- gamma-Oxalocrotonate => 2-Hydroxy-2,4-pentadienoate. gamma-Oxalocrotonate <=> 2-Hydroxy-2,4-pentadienoate + CO2 (R02602, EC 4.1.1.77). Catalysed by 2-oxo-3-hexenedioate decarboxylase: Sros_9112.
